Organism: Candidatus Endoriftia persephone, genome GCF_023733635.1 (Gammaproteobacteria); 10 of 11 orthologous groups of one pathway present.

- IlvA, Threonine deaminase (COG1171; EC 4.3.1.19): L0Y14_RS15460 (WP_005959872.1, 506 aa)
- IlvB, Acetolactate synthase large subunit (COG0028; EC 2.2.1.6): L0Y14_RS03415 (WP_005961319.1, 573 aa), L0Y14_RS03430 (WP_005961322.1, 554 aa), L0Y14_RS16455 (WP_006473758.1, 37 aa), L0Y14_RS16460 (WP_006473757.1, 69 aa), L0Y14_RS16465 (WP_305790640.1, 88 aa), L0Y14_RS16470 (WP_006473755.1, 245 aa)
- IlvH, Acetolactate synthase small subunit (COG0440; EC 2.2.1.6): L0Y14_RS03420 (WP_005961320.1, 163 aa)
- IlvC, Ketol-acid reductoisomerase (COG0059; EC 1.1.1.86): L0Y14_RS03425 (WP_040819110.1, 336 aa)
- IlvD, Dihydroxyacid dehydratase (COG0129; EC 4.2.1.9): L0Y14_RS14285 (WP_006474488.1, 616 aa)
- LeuA, Isopropylmalate synthase (COG0119; EC 2.3.3.13): L0Y14_RS13725 (WP_005959782.1, 516 aa)
- LeuC, 3-isopropylmalate dehydratase large subunit (COG0065; EC 4.2.1.33): L0Y14_RS10410 (WP_005961310.1, 467 aa)
- LeuD, 3-isopropylmalate dehydratase small subunit (COG0066; EC 4.2.1.33): L0Y14_RS10405 (WP_006475035.1, 211 aa)
- IlvE, Branched-chain amino acid aminotransferase (COG0115; EC 2.6.1.42): L0Y14_RS01540 (WP_006475640.1, 308 aa), L0Y14_RS07340 (WP_005960719.1, 300 aa)
- AspB, Alanine aminotransferase (COG0436; EC 2.6.1.2): L0Y14_RS04760 (WP_006475418.1, 396 aa), L0Y14_RS06000 (WP_005966241.1, 394 aa), L0Y14_RS06245 (WP_005964010.1, 398 aa), L0Y14_RS09100 (WP_039959511.1, 378 aa)
Not found in this genome: TyrB (COG1448)

Pathway or system: Isoleucine, leucine, valine biosynthesis.
